UDP-alpha-D-xylose biosynthesis in Seonamhaeicola marinus

Class: Nucleotide-sugar biosynthesis. Proteins placed by automatic annotation (unreviewed entries).

Other members. Genes: FUA24_08975 (A0A5D0I6K0)
